A KEGG organism pathway
Organism: Phyllobacterium pellucidum (Prokaryotes > Bacteria > Alphaproteobacteria > Phyllobacterium)
Projected from a reference pathway through KEGG orthologs, so not all of it need apply to this organism.
Only part of this genome's gene assignments is listed here.

## Genes
ligA (LLE51_014510): DNA ligase (NAD+) [K01972; EC 6.5.1.2]
dnaE (LLE51_009810): DNA polymerase III subunit alpha [K02337; EC 2.7.7.7]
dnaN (LLE51_005250): DNA polymerase III subunit beta [K02338; EC 2.7.7.7]
dnaQ (LLE51_002570): DNA polymerase III subunit epsilon [K02342; EC 2.7.7.7]
LLE51_005440: DNA polymerase III subunit gamma/tau [K02343; EC 2.7.7.7]
mutS (LLE51_004150): DNA mismatch repair protein MutS [K03555]
mutL (LLE51_006635): DNA mismatch repair protein MutL [K03572]
xseA (LLE51_006320): exodeoxyribonuclease VII large subunit [K03601; EC 3.1.11.6]
recJ (LLE51_012205): single-stranded-DNA-specific exonuclease [K07462; EC 3.1.-.-]

Name of this pathway: Mismatch repair - Phyllobacterium pellucidum
KEGG pathway pped03430
Class: Genetic Information Processing > Replication and repair

DNA mismatch repair (MMR) is a highly conserved biological pathway that plays a key role in maintaining genomic stability. MMR corrects DNA mismatches generated during DNA replication, thereby preventing mutations from becoming permanent in dividing cells. MMR also suppresses homologous recombination and was recently shown to play a role in DNA damage signaling. Defects in MMR are associated with genome-wide instability, predisposition to certain types of cancer including HNPCC, resistance to certain chemotherapeutic agents, and abnormalities in meiosis and sterility in mammalian systems. The Escherichia coli MMR pathway has been extensively studied and is well characterized. In E. coli, the mismatch-activated MutS-MutL-ATP complex licenses MutH to incise the nearest unmethylated GATC sequence. UvrD and an exonuclease generate a gap. This gap is filled by pol III and DNA ligase. The GATC sites are then methylated by Dam. Several human MMR proteins have been identified based on their homology to E. coli MMR proteins. These include human homologs of MutS and MutL. Although E. coli MutS and MutL proteins are homodimers, human MutS and MutL homologs are heterodimers. The role of hemimethylated dGATC sites as a signal for strand discrimination is not conserved from E. coli to human. Human MMR is presumed to be nick-directed in vivo, and is thought to discriminate daughter and template strands using a strand-specific nick.
